# Vesicle trafficking > post-Golgi trafficking > clathrin coated vesicle (CCV) machinery > AP-5 cargo adaptor complex > large subunit beta (AP5B)

Organism: Setaria italica
Source: MapMan bin assignment (PLAZA 5.0)

Genes assigned to this bin (1):
- Seita.1G376800

Identifier: 22.3.1.6.2
Parent bin: Vesicle trafficking > post-Golgi trafficking > clathrin coated vesicle (CCV) machinery > AP-5 cargo adaptor complex
